Guanine degradation in Afifella marina DSM 2698

Class: Purine metabolism. Proteins placed by automatic annotation (unreviewed entries).

Sub-pathway: xanthine from guanine
Step 1 of 1: guanine deaminase (EC 3.5.4.3). Genes: SAMN03080610_00182 (A0A1G5M6I8)
  guanine + H2O + H(+) = xanthine + NH4(+) [RHEA:14665]
